Arachidonic acid metabolism - Puccinia triticina (wheat leaf rust)
KEGG pathway ptrc00590
Organism: Puccinia triticina (wheat leaf rust) (Eukaryotes > Fungi > Basidiomycetes > Pucciniomycetes)
Genes are placed on KEGG's reference pathway by orthology. The organism may not use every step.
Class: Metabolism > Lipid metabolism

Reactions:
  Prostaglandin H2 <=> Prostaglandin D2 (R02266, EC 5.3.99.2). Catalysed by prostaglandin-H2 D-isomerase / glutathione transferase: PtA15_3A867, PtA15_4A30, PtA15_4A38, PtA15_6A16.
  Leukotriene A4 => Leukotriene B4. Leukotriene A4 + H2O <=> Leukotriene B4 (R03057, EC 3.3.2.6). Catalysed by leukotriene-A4 hydrolase: PtA15_12A545.
  Leukotriene C4 => Leukotriene D4. Leukotriene C4 + H2O <=> Leukotriene D4 + L-Glutamate (R09875, EC 3.4.19.14). Catalysed by gamma-glutamyltranspeptidase / glutathione hydrolase / leukotriene-C4 hydrolase: PtA15_2A31, PtA15_2A32.
